Folate biosynthesis in Photobacterium phosphoreum
Subsystem of Photobacterium_phosphoreum_S17_bc13_testmultiplegenomes (TheMEMOLab/SalmonMicrobialGenomeAtlas_SMGA), a genome-scale metabolic model of Photobacterium phosphoreum. It holds 14 reactions and 14 genes.
The model file names no subsystems; reactions are grouped by the subsystem or pathway that their identifiers have in BiGG, VMH, KEGG or MetaCyc, so a group may be only a fragment of its pathway.

1. GTP 8 9 hydrolase, EC 3.5.4.16
   H2O + GTP → Formamidopyrimidine nucleoside triphosphate  (cytosol)
   Genes: Photobacterium_phosphoreum_S17_bc13__testmultiplegenomes.RAST.CDS.380

2. formamidopyrimidine nucleoside triphosphate amidohydrolase, EC 3.5.4.16
   H2O + Formamidopyrimidine nucleoside triphosphate ⇌ H+ + Formate + 2,5-Diaminopyrimidine nucleoside triphosphate  (cytosol)
   Genes: Photobacterium_phosphoreum_S17_bc13__testmultiplegenomes.RAST.CDS.380

3. 2 5 Diaminopyrimidine nucleoside triphosphate mutase, EC 3.5.4.16
   2,5-Diaminopyrimidine nucleoside triphosphate ⇌ 2,5-Diamino-6-(5-triphosphoryl-3,4-trihydroxy-2-oxopentyl)- amino-4-oxopyrimidine  (cytosol)
   Genes: Photobacterium_phosphoreum_S17_bc13__testmultiplegenomes.RAST.CDS.380

4. 2 Amino 4 hydroxy 6 erythro 1 2 3 trihydroxypropyl dihydropteridine triphosphate hydrolase, EC 3.5.4.16
   2,5-Diamino-6-(5-triphosphoryl-3,4-trihydroxy-2-oxopentyl)- amino-4-oxopyrimidine → H2O + 2-Amino-4-hydroxy-6-(erythro-1,2,3-trihydroxypropyl)dihydropteridine triphosphate  (cytosol)
   Genes: Photobacterium_phosphoreum_S17_bc13__testmultiplegenomes.RAST.CDS.2916 or Photobacterium_phosphoreum_S17_bc13__testmultiplegenomes.RAST.CDS.380

5. 2 Amino 4 hydroxy 6 erythro 1 2 3 trihydroxypropyl dihydropteridine triphosphate phosphohydrolase alkaline optimum, EC 3.1.3.1
   3 H2O + 2-Amino-4-hydroxy-6-(erythro-1,2,3-trihydroxypropyl)dihydropteridine triphosphate → 3 H+ + 3 Phosphate + Dihydroneopterin  (cytosol)
   Genes: Photobacterium_phosphoreum_S17_bc13__testmultiplegenomes.RAST.CDS.186

6. 2 amino 4 hydroxy 6 D erythro 1 2 3 trihydroxypropyl 7 8 dihydropteridine glycolaldehyde lyase, EC 4.1.2.25
   Dihydroneopterin ⇌ 6-hydroxymethyl dihydropterin + Glycolaldehyde  (cytosol)
   Genes: Photobacterium_phosphoreum_S17_bc13__testmultiplegenomes.RAST.CDS.2393

7. 2 amino 4 hydroxy 6 hydroxymethyl 7 8 dihydropteridine 4 aminobenzoate 2 amino 4 hydroxydihydropteridine 6 methenyltransferase, EC 2.5.1.15
   4-Aminobenzoate + 6-hydroxymethyl dihydropterin ⇌ H2O + Dihydropteroate  (cytosol)
   Genes: Photobacterium_phosphoreum_S17_bc13__testmultiplegenomes.RAST.CDS.2534 or (Photobacterium_phosphoreum_S17_bc13__testmultiplegenomes.RAST.CDS.1621 or Photobacterium_phosphoreum_S17_bc13__testmultiplegenomes.RAST.CDS.586 or Photobacterium_phosphoreum_S17_bc13__testmultiplegenomes.RAST.CDS.2394)

8. 7 8 dihydropteroate L glutamate ligase ADP forming, EC 6.3.2.12, 6.3.2.17
   ATP + L-Glutamate + Dihydropteroate → H+ + ADP + Phosphate + 7,8-Dihydrofolate  (cytosol)
   Genes: Photobacterium_phosphoreum_S17_bc13__testmultiplegenomes.RAST.CDS.1228 and Photobacterium_phosphoreum_S17_bc13__testmultiplegenomes.RAST.CDS.1228

9. ATP 2 amino 4 hydroxy 6 hydroxymethyl 7 8 dihydropteridine 6 pyrophosphotransferase, EC 2.7.6.3
   ATP + 6-hydroxymethyl dihydropterin → H+ + AMP + 6-hydroxymethyl-dihydropterin pyrophosphate  (cytosol)
   Genes: Photobacterium_phosphoreum_S17_bc13__testmultiplegenomes.RAST.CDS.2394 or Photobacterium_phosphoreum_S17_bc13__testmultiplegenomes.RAST.CDS.586 or Photobacterium_phosphoreum_S17_bc13__testmultiplegenomes.RAST.CDS.1621

10. 2 amino 4 hydroxy 6 hydroxymethyl 7 8 dihydropteridine diphosphate 4 aminobenzoate 2 amino 4 hydroxydihydropteridine 6 methenyltransferase, EC 2.5.1.15
   4-Aminobenzoate + 6-hydroxymethyl-dihydropterin pyrophosphate → H+ + Diphosphate + Dihydropteroate  (cytosol)
   Genes: Photobacterium_phosphoreum_S17_bc13__testmultiplegenomes.RAST.CDS.2534 or (Photobacterium_phosphoreum_S17_bc13__testmultiplegenomes.RAST.CDS.586 or Photobacterium_phosphoreum_S17_bc13__testmultiplegenomes.RAST.CDS.1621 or Photobacterium_phosphoreum_S17_bc13__testmultiplegenomes.RAST.CDS.2394)

11. chorismate L glutamine aminotransferase, EC 2.6.1.85
   L-Glutamine + Chorismate ⇌ L-Glutamate + 4-amino-4-deoxychorismate  (cytosol)
   Genes: Photobacterium_phosphoreum_S17_bc13__testmultiplegenomes.RAST.CDS.1799 or Photobacterium_phosphoreum_S17_bc13__testmultiplegenomes.RAST.CDS.42

12. 4 amino 4 deoxychorismate pyruvate lyase, EC 4.1.3.38
   4-amino-4-deoxychorismate → H+ + Pyruvate + 4-Aminobenzoate  (cytosol)
   Genes: Photobacterium_phosphoreum_S17_bc13__testmultiplegenomes.RAST.CDS.1041

13. 5 6 7 8 tetrahydrobiopterin NAD plus oxidoreductase, EC 1.5.1.34, 1.6.99.7
   H+ + NADH + 6,7-Dihydrobiopterin ⇌ NAD+ + Tetrahydrobiopterin  (cytosol)
   Genes: Photobacterium_phosphoreum_S17_bc13__testmultiplegenomes.RAST.CDS.4002 or Photobacterium_phosphoreum_S17_bc13__testmultiplegenomes.RAST.CDS.3694

14. 5 6 7 8 tetrahydrobiopterin NADP plus oxidoreductase, EC 1.5.1.34
   H+ + NADPH + 6,7-Dihydrobiopterin ⇌ NADP+ + Tetrahydrobiopterin  (cytosol)
   Genes: Photobacterium_phosphoreum_S17_bc13__testmultiplegenomes.RAST.CDS.4002 or Photobacterium_phosphoreum_S17_bc13__testmultiplegenomes.RAST.CDS.3694